Triacylglycerol biosynthesis in Sphingopyxis alaskensis RB2256

Class: Glycerolipid metabolism. Proteins placed by automatic annotation (unreviewed entries).

Member: diacylglycerol O-acyltransferase (EC 2.3.1.20). Genes: Sala_0533 (Q1GVR8), Sala_0195 (Q1GWQ3)
  an acyl-CoA + a 1,2-diacyl-sn-glycerol = a triacyl-sn-glycerol + CoA [RHEA:10868]
